Organism: Quercus lobata
Source: MapMan bin assignment (PLAZA 5.0)

Genes assigned to this bin (4):
QL11p010611 QL11p010620 QL11p010613 ARPC2B

MapMan bin: Cytoskeleton organisation > microfilament network > actin polymerisation > Arp2/3 actin polymerization initiation complex > component ArpC2
Identifier: 20.2.2.1.4
Parent bin: Cytoskeleton organisation > microfilament network > actin polymerisation > Arp2/3 actin polymerization initiation complex
